Reactions with no subsystem in Syntrophobotulus glycolicus DSM 8271
Subsystem of EMBL GEMs Syntrophobotulus glycolicus DSM 8271, a genome-scale metabolic model of Syntrophobotulus glycolicus DSM 8271. It holds 22 reactions and 20 genes.

- Acetaldehyde + H+ + NADPH → Ethanol + NADP+ in the cytosol. Alcohol dehydrogenase (ethanol, NADP) (EC 1.1.1.71), encoded by WP_013626301.1.
- Arsenate + Reduced thioredoxin → Arsenite + H2O + Oxidized thioredoxin in the cytosol. Arsenate reductase (thioredoxin) (EC 1.20.4.4), encoded by WP_013623274.1.
- (S)-3-Hydroxydodecanoyl-CoA ⇌ H2O + Trans Dodec 2 enoyl CoA in the cytosol. 3 hydroxyacyl CoA dehydratase  3 hydroxydodecanoyl CoA, no gene assigned.
- Reduced FMN + NADP+ → FMN + H+ + NADPH in the cytosol. NAD(P)H-flavin oxidoreductase (EC 1.5.1.39), encoded by WP_013626158.1.
- Oxidized glutathione + 2 H2O ⇌ 2 Reduced glutathione + Hydrogen peroxide in the extracellular space. Glutathione peroxidase, encoded by WP_013624572.1.
- 5-Formamido-1-(5-phospho-D-ribosyl)imidazole-4-carboxamide → H2O + IMP in the cytosol. IMP cyclohydrolase (EC 3.5.4.10), encoded by WP_013625506.1.
- (S)-2-Acetolactate + H+ + NADPH → (R)-2,3-Dihydroxy-3-methylbutanoate + NADP+ in the cytosol. Acetohydroxy acid isomeroreductase (EC 1.1.1.86), encoded by WP_013625312.1.
- Nicotinate D-ribonucleotide + Diphosphate ⇌ H+ + Nicotinate + 5-Phospho-alpha-D-ribose 1-diphosphate in the cytosol. Nicotinate phosphoribosyltransferase, no gene assigned.
- H+ + NADH + O2 → Hydrogen peroxide + NAD+ in the cytosol. NADH oxidase (EC 1.6.3.3), encoded by WP_013624305.1 and WP_013624306.1.
- 3-Phospho-D-glyceroyl phosphate + ADP ⇌ 3-Phospho-D-glycerate + ATP in the cytosol. Phosphoglycerate kinase, encoded by WP_013626203.1.
- 3-Phospho-D-glycerate ⇌ D-Glycerate 2-phosphate in the cytosol. Phosphoglycerate mutase (EC 5.4.2.12), encoded by WP_013626201.1.
- 2 Reduced glutathione + S-Sulfo-L-cysteine ⇌ L-Cysteine + Oxidized glutathione + H+ + Sulfite in the cytosol. SCYSSL, no gene assigned.
- L-Cysteine + H+ + NADPH → L-Alanine + Hydrogen sulfide + NADP+ in the cytosol. Cysteine lyase (nadph), encoded by WP_013626345.1.
- 0.000215957 10-Formyltetrahydrofolate + 0.497466 L-Alanine + 0.000215957 S-Adenosyl-L-methionine + 0.286451 L-Arginine + 0.233442 L-Asparagine + 0.233442 L-Aspartate + 52.4155 ATP + 0.00504062 Calcium + 0.00504062 Chloride + 0.000557809 CoA + 9.68419e-05 Co2+ + 0.129292 CTP + 0.000686609 Cu2+ + 0.0886878 L-Cysteine + 0.0253397 DATP + 0.0261638 DCTP + 0.0261638 DGTP + 0.0253397 DTTP + 0.000215957 FAD + 0.00650293 Fe2+ + 0.00756142 Fe3+ + 0.254849 L-Glutamine + 0.254849 L-Glutamate + 0.59329 Glycine + 0.208303 GTP + 47.0666 H2O + 0.0917461 L-Histidine + 0.281354 L-Isoleucine + 0.189029 Potassium + 0.436303 L-Leucine + 0.332324 L-Lysine + 0.148832 L-Methionine + 0.00840103 Magnesium + 0.000215957 5,10-Methylenetetrahydrofolate + 0.000669178 Mn2+ + 9.68419e-05 Menaquinol 8 + 0.00177318 NAD+ + 0.000432883 NADP+ + 0.179414 L-Phenylalanine + 0.214074 L-Proline + 0.000215957 Pyridoxal 5'-phosphate + 0.000215957 Riboflavin + 0.208977 L-Serine + 0.004201 Sulfate + 0.000215957 5,6,7,8-Tetrahydrofolate + 0.000215957 Thiamine diphosphate + 0.245675 L-Threonine + 0.0550478 L-Tryptophan + 0.133541 L-Tyrosine + 0.0968419 Undecaprenyl-diphospho-N-acetylmuramoyl-(N-acetylglucosamine)-L-ala-D-glu-meso-2,6-diaminopimeloyl-D-ala-D-ala + 0.139553 UTP + 0.409798 L-Valine + 0.000330231 Zinc → 52.2462 ADP + 52.2462 H+ + 52.242 Phosphate + 0.749462 Diphosphate in the cytosol. Biomass reaction, no gene assigned.
- 2 S-Adenosyl-L-methionine + Coproporphyrinogen III + 2 NADPH + 2 Ferredoxin (oxidized form 4:2) → 2 CO2 + 2 5'-Deoxyadenosine + 2 H+ + 2 L-Methionine + 2 NADP+ + Protoporphyrinogen IX + 2 Ferredoxin (reduced form 4:2) in the cytosol. Oxygen Independent coproporphyrinogen-III oxidase, encoded by WP_013625590.1.
- 16 ATP + 16 H2O + 4 Ferredoxin (reduced form 4:2) + Nitrogen → 16 ADP + 6 H+ + H2 + 2 Ammonium + 16 Phosphate + 4 Ferredoxin (oxidized form 4:2) in the cytosol. Nitrogenase, encoded by (WP_013624608.1 and WP_013625867.1 and WP_013625894.1) or (WP_013624608.1 and WP_013625894.1 and WP_013625925.1).
- CoA + Pyruvate + Ferredoxin (oxidized form 4:2) ⇌ Acetyl-CoA + CO2 + H+ + Ferredoxin (reduced form 4:2) in the cytosol. Pyruvate synthase, encoded by WP_013623407.1.
- L-Glutamate + Mercaptopyruvate → 2-Oxoglutarate + L-Cysteine in the cytosol. Cysteine transaminase irreversible (EC 2.6.1.3), no gene assigned.
- LL-2,6-Diaminoheptanedioate + 2-Oxoglutarate → L-Glutamate + H+ + H2O + 2,3,4,5-Tetrahydrodipicolinate in the cytosol. LL-diaminopimelate aminotransferase (EC 2.6.1.83), encoded by WP_013625548.1.
- H2O + L Cystathionine → 2-Oxobutanoate + L-Cysteine + Ammonium in the cytosol. Cystathionine g lyase, encoded by WP_013625876.1.
- H2O + L Cystathionine → L-Homocysteine + Ammonium + Pyruvate in the cytosol. Cystathionine b lyase, encoded by WP_013625901.1.
- L-Homocysteine + L-Serine → H2O + L Cystathionine in the cytosol. Cystathionine b synthase, no gene assigned.

Genes: WP_013626301.1, WP_013623274.1, WP_013625590.1, WP_013626345.1, WP_013625876.1, WP_013625901.1, WP_013625548.1, WP_013626158.1, WP_013624572.1, WP_013625506.1, WP_013625312.1, WP_013624608.1, WP_013625867.1, WP_013625894.1, WP_013625925.1, WP_013624305.1, WP_013624306.1, WP_013626203.1, WP_013626201.1, WP_013623407.1